Clusters of the STRING functional association network
Organism: Streptomyces coelicolor A3(2)

Ribonucleoside catabolic process, and 5-Nucleotidase/apyrase: SCO2015, SCO4152, SCO4889, SCO4890, SCO4901, SCO4917, SCO5680
Mixed, incl. Zincin-like metallopeptidase, and Proton-coupled zinc antiporter SLC30A9: SCO3022, SCO3024, SCO3026, SCO3027, SCO3030, SCO3031, SCO3353
Mixed, incl. Galactose metabolic process, and UDP-glucuronate metabolic process: SCO2988, SCO3052, SCO3136, SCO3137, SCO3138, SCO3139, SCO3140, SCO3141, SCO3142, SCO3143, SCO3182
Galactose metabolic process, and UDP-glucuronate metabolic process: SCO2988, SCO3052, SCO3136, SCO3137, SCO3138, SCO3182
Mixed, incl. Sodium/solute symporter: SCO3139, SCO3140, SCO3141, SCO3142, SCO3143
Mixed, incl. Stealth family, and ABC transporter substrate-binding protein PnrA-like: SCO4872, SCO4873, SCO4874, SCO4875, SCO4876, SCO4877, SCO4878, SCO4879, SCO4880, SCO4881, SCO4882, SCO4883, SCO4884, SCO4885, SCO4886, SCO4887, SCO4888, SCO6021, SCO6022, SCO6023, SCO6024, SCO6025
Mixed, incl. ABC transporter substrate-binding protein PnrA-like, and Amidohydrolase: SCO4877, SCO4878, SCO4879, SCO4880, SCO4881, SCO4882, SCO4883, SCO4884, SCO4885, SCO4886, SCO4887, SCO4888
Mixed, incl. Polysaccharide transport, and Glycosyltransferase like family 2: SCO4877, SCO4878, SCO4879, SCO4880, SCO4881, SCO4882
ABC transporter substrate-binding protein PnrA-like, and ABC transporter, permease: SCO4884, SCO4885, SCO4886, SCO4887, SCO4888
Mixed, incl. Stealth family, and Methyltransferase domain: SCO4872, SCO4873, SCO4874, SCO4875, SCO4876, SCO6021, SCO6022, SCO6023, SCO6024, SCO6025
Methyltransferase domain, and GtrA-like protein: SCO4872, SCO4873, SCO4874, SCO4875, SCO4876
Stealth family, and Glycosyltransferase Family 4: SCO6021, SCO6022, SCO6023, SCO6024, SCO6025
Mostly uncharacterized, incl. Glycosyltransferase Family 4, and Lipopolysaccharide metabolic process: SCO2700, SCO2701, SCO2702, SCO2703, SCO2704, SCO2705, SCO2706, SCO2707, SCO2708, SCO2709, SCO2710, SCO2711, SCO2712, SCO2713, SCO2714, SCO2715, SCO4850, SCO4851, SCO4852, SCO4853, SCO4854, SCO7456, SCO7457
Mixed, incl. Glycosyltransferase Family 4, and Lipopolysaccharide metabolic process: SCO2700, SCO2701, SCO2702, SCO2703, SCO2704, SCO2705, SCO2706, SCO2707, SCO2708, SCO2709, SCO2710, SCO2711, SCO2712, SCO2713, SCO2714, SCO2715, SCO7456, SCO7457
Mixed, incl. Glycosyltransferase Family 4, and CoA-binding domain: SCO2704, SCO2705, SCO2706, SCO2707, SCO2708, SCO2709, SCO2710, SCO2711, SCO2712, SCO2713
Mixed, incl. Peptidoglycan biosynthesis protein MurJ, and Protein tyrosine kinase activity: SCO2709, SCO2710, SCO2711, SCO2712, SCO2713
Mixed, incl. Melanin metabolic process, and Tyrosinase activity: SCO2700, SCO2701, SCO2702, SCO2703, SCO7456, SCO7457
Mixed, incl. Protein carboxylation, and Nuclease, putative, TT1808: SCO4850, SCO4851, SCO4852, SCO4853, SCO4854
Mixed, incl. NodB homology domain, and Acyltransferase family: SCO0010, SCO2291, SCO2957, SCO2960, SCO2961, SCO2962, SCO2963, SCO2964, SCO3043, SCO4292, SCO4552, SCO4553, SCO4554, SCO4555, SCO4759, SCO4760, SCO4781, SCO5051, SCO5053, SCO5054, SCO5674, SCO5675, SCO5821, SCO6147, SCO6168, SCO7837, SCP1.64c, SCP1.65, SCP1.288c, SCP1.289
Mixed, incl. NodB homology domain, and Acyltransferase family: SCO2291, SCO2961, SCO2962, SCO2963, SCO2964, SCO3043, SCO4292, SCO4552, SCO4553, SCO4554, SCO4555, SCO4759, SCO4760, SCO5051, SCO5053, SCO5054, SCO5674, SCO5675, SCO5821
Mixed, incl. NodB homology domain, and Acyltransferase family: SCO2291, SCO2961, SCO2962, SCO2963, SCO2964, SCO3043, SCO4292, SCO4552, SCO4553, SCO4554, SCO4555, SCO4759, SCO4760, SCO5821
Mixed, incl. Serine proteases, trypsin family, serine active site, and Acyltransferase family: SCO2961, SCO2962, SCO2963, SCO2964, SCO3043, SCO5821
Mixed, incl. GMC oxidoreductase, and D-arabinono-1,4-lactone oxidase activity: SCO0010, SCO4781, SCO6147, SCO6168, SCO7837
Starch and sucrose metabolism, and Phosphoglycolate phosphatase-like, domain 2: SCO0163, SCO0719, SCO0720, SCO0721, SCO0722, SCO0723, SCO0724, SCO0725, SCO0957, SCO0959, SCO0960, SCO0961, SCO0962, SCO0963, SCO1119, SCO1120, SCO1394, SCO1560, SCO1656, SCO2225, SCO2226, SCO2228, SCO2346, SCO2649, SCO2678, SCO3444, SCO3780, SCO4288, SCO4290, SCO5048, SCO5440, SCO5441, SCO5442, SCO5443, SCO5444, SCO5456, SCO6078, SCO6081, SCO6082, SCO6324, SCO6944, SCO7010, SCO7020, SCO7255, SCO7332, SCO7333, SCO7334, SCO7335, SCO7336, SCO7337, SCO7338
Deoxyribonucleoside monophosphate metabolic process, and GTP metabolic process: SCO2612, SCO3542, SCO3678, SCO5743, SCO5845, SCO5868
Glycosyl hydrolase, family 13, catalytic domain, and Starch and sucrose metabolism: SCO0957, SCO0959, SCO0960, SCO0961, SCO0962, SCO0963, SCO1394, SCO2225, SCO2226, SCO2228, SCO2649, SCO3444, SCO3780, SCO4288, SCO4290, SCO5440, SCO5441, SCO5442, SCO5443, SCO5444, SCO5456, SCO6078, SCO6081, SCO6082, SCO6944, SCO7010, SCO7020, SCO7332, SCO7333, SCO7334, SCO7335, SCO7338
Glycosyl hydrolase, family 13, catalytic domain, and Glucosamine kinase activity: SCO0961, SCO1394, SCO2225, SCO2226, SCO2228, SCO2649, SCO3444, SCO3780, SCO4288, SCO4290, SCO5440, SCO5441, SCO5442, SCO5443, SCO5444, SCO5456, SCO6078, SCO6081, SCO6082, SCO6944, SCO7010, SCO7020, SCO7332, SCO7333, SCO7334, SCO7335, SCO7338
Glycosyl hydrolase, family 13, catalytic domain, and Glucosamine kinase activity: SCO0961, SCO1394, SCO2228, SCO2649, SCO3780, SCO5440, SCO5441, SCO5442, SCO5443, SCO5444, SCO5456, SCO6078, SCO6081, SCO6082, SCO7010, SCO7020, SCO7332, SCO7333, SCO7334, SCO7335, SCO7338
Glycosyl hydrolase, family 13, catalytic domain, and Glucosamine kinase activity: SCO0961, SCO2649, SCO5440, SCO5442, SCO5443, SCO5444, SCO5456, SCO6078, SCO6081, SCO6082, SCO7332, SCO7333, SCO7335, SCO7338
Glucan biosynthetic process, and Glucosamine kinase activity: SCO2649, SCO5440, SCO5442, SCO5443, SCO6082, SCO7332, SCO7333, SCO7335
Alpha-amylase domain: SCO2228, SCO3780, SCO5441, SCO7010, SCO7020, SCO7334
Mixed, incl. PA14 domain, and Short chain dehydrogenase: SCO0957, SCO0959, SCO0960, SCO0962, SCO0963
Mixed, incl. Phosphoglycolate phosphatase-like, domain 2, and Host cell surface binding: SCO0163, SCO0719, SCO0720, SCO0721, SCO0722, SCO0723, SCO0724, SCO0725, SCO1119, SCO1120, SCO1560, SCO1656, SCO2346, SCO2678, SCO5048, SCO6324, SCO7255
Phosphoglycolate phosphatase-like, domain 2, and Host cell surface binding: SCO0163, SCO1560, SCO1656, SCO2346, SCO2678, SCO6324, SCO7255
Mixed, incl. Protein of unknown function DUF5709, and Glycoside hydrolase family 65, C-terminal: SCO0719, SCO0720, SCO0721, SCO0722, SCO0723
Mostly uncharacterized, incl. GH15-like domain, and Lipid glycosylation: SCO0604, SCO0605, SCO0606, SCO0607, SCO0608, SCO0609, SCO0610, SCO0611, SCO0612, SCO1124, SCO1125, SCO1126, SCO1127, SCO1128, SCO1129, SCO1130, SCO1777, SCO7260, SCO7261, SCO7262, SCO7413, SCO7415
Mixed, incl. GH15-like domain, and Lipid glycosylation: SCO1124, SCO1125, SCO1126, SCO1127, SCO1128, SCO1129, SCO1130, SCO1777, SCO7413, SCO7415
Mixed, incl. Lipid glycosylation, and GH15-like domain: SCO1126, SCO1127, SCO1128, SCO1129, SCO1130
Vitamin biosynthetic process, and Nicotinate and nicotinamide metabolism: SCO0171, SCO0410, SCO0462, SCO0506, SCO0978, SCO1243, SCO1244, SCO1245, SCO1246, SCO1247, SCO1440, SCO1441, SCO1443, SCO1477, SCO1779, SCO1781, SCO1782, SCO1783, SCO1784, SCO1996, SCO2104, SCO2107, SCO2108, SCO2109, St6G10A.01, SCO2238, SCO2256, SCO2614, SCO2687, SCO2688, SCO2917, SCO2918, SCO3380, SCO3381, SCO3382, SCO3383, SCO3384, SCO3398, SCO3400, SCO3401, SCO3403, SCO3928, SCO4106, SCO4738, SCO5141, SCO5186, SCO5562, SCO5563, SCO5568, SCO6464, SCO6562, SCO6655, SCO7622, SCO7623
Vitamin biosynthetic process, and Coenzyme A biosynthesis: SCO0462, SCO0978, SCO1243, SCO1244, SCO1245, SCO1246, SCO1247, SCO1440, SCO1441, SCO1443, SCO1477, SCO1996, SCO2104, SCO2107, SCO2108, SCO2109, SCO2256, SCO2614, SCO2687, SCO2688, SCO3380, SCO3383, SCO3384, SCO3398, SCO3400, SCO3401, SCO3403, SCO3928, SCO4106, SCO4738, SCO5141, SCO5562, SCO5563, SCO5568, SCO6562, SCO6655
